Pyrimidine degradation in Wohlfahrtiimonas chitiniclastica BM-Y

Genome GCF_030062115.1 (Gammaproteobacteria); 6 of 7 orthologous groups present.

- PncA, Ureidoacrylate amidohydrolase (COG1335; EC 3.5.1.110): PE074_RS05000 (WP_063455657.1, 182 aa)
- RidA, Enamine deaminase RidA (COG0251; EC 3.5.99.10): PE074_RS00660 (WP_063455246.1, 127 aa), PE074_RS09230 (WP_008315207.1, 163 aa), PE074_RS09555 (WP_063455157.1, 113 aa)
- NfnB, Malonic semialdehyde reductase (COG0778; EC 1.1.1.298): PE074_RS02485 (WP_063455411.1, 214 aa), PE074_RS05625 (WP_063455711.1, 181 aa)
- YdfG, 3-hydroxy acid dehydrogenase (COG4221; 1.1.1.298;EC 1.1.1.381): PE074_RS02070 (WP_063455372.1, 249 aa)
- RutF, NADH-flavin reductase (COG1853; EC 1.5.1.42): PE074_RS08820 (WP_008315110.1, 163 aa)
- UraA, Xanthine/uracil permease (COG2233): PE074_RS03780 (WP_008316340.1, 450 aa), PE074_RS06915 (WP_063454871.1, 420 aa)
Not found in this genome: SsuD (COG2141)
